# Parathyroid hormone synthesis, secretion and action - Sorex fumeus (smoky shrew)
KEGG pathway sfum04928
Organism: Sorex fumeus (smoky shrew) (Eukaryotes > Animals > Mammals > Eulipotyphla)
Derived from the reference map by orthology, which does not show that the pathway is active here.
Class: Organismal Systems > Endocrine system

## Interactions and regulation (reference wiring, genes placed by orthology)
* Calcium cation activates CASR.
* CASR activates GNAI1/GNAI2/GNAI3 and GNA11/130027969 [GNAQ].
* GNAI1/GNAI2/GNAI3 inhibits ADCY2 group (ADCY2, ADCY3, ADCY4, ADCY5, ADCY6, ADCY7, ADCY8, ADCY9, 130017598 [ADCY1]).
* ADCY2 group activates 3',5'-Cyclic AMP.
* GNA11/130027969 [GNAQ] activates PLCB1 group (PLCB1, PLCB4, PLCB3, PLCB2).
* PLCB1 group activates D-myo-Inositol 1,4,5-trisphosphate.
* D-myo-Inositol 1,4,5-trisphosphate activates ITPR1/ITPR2/ITPR3.
* GCM2/GCM1 induces expression of PTH.
* SP1 induces expression of PTH.
* FGF23 activates FGFR1.
* FGFR1 binds KL.
* Calcitriol activates VDR.
* VDR represses expression of PTH.
* MAPK1/MAPK3 activates EGR1.
* EGR1 represses expression of PTH.
* The complex of FGFR1 + KL indirectly activates MAPK1/MAPK3.
* MAPK1/MAPK3 activates SGK1 by phosphorylation.
* MAPK1/MAPK3 indirectly inhibits 130026980 [CYP27B1].
* MAPK1/MAPK3 indirectly activates 130016726 [CYP24A1].
* SGK1 activates WNK1 group (WNK1, WNK4, WNK2, WNK3) and NHERF1 by phosphorylation.
* WNK1 group activates STK39/OXSR1 by phosphorylation.
* STK39/OXSR1 activates SLC12A3 by phosphorylation.
* Calcium cation activates PRKCA/PRKCB/PRKCG.
* PRKCA/PRKCB/PRKCG activates NHERF1 by phosphorylation.
* PTH activates PTH1R.
* PTH1R activates ARRB2/ARRB1, GNA11/130027969 [GNAQ], 130017394 [GNAS]/130017428 [GNAS], GNA12/GNA13 and GNAI1/GNAI2/GNAI3.
* PLCB1 group activates Diacylglycerol.
* Diacylglycerol activates PRKCA/PRKCB/PRKCG.
* GNA12/GNA13 activates ARHGEF1/ARHGEF11/AKAP13.
* ARHGEF1/ARHGEF11/AKAP13 activates RHOA.
* RHOA activates PLD1/PLD2.
* 130017394 [GNAS]/130017428 [GNAS] activates ADCY2 group.
* 3',5'-Cyclic AMP activates PRKACA/PRKACB.
* PRKACA/PRKACB indirectly activates 130026980 [CYP27B1].
* PRKACA/PRKACB indirectly inhibits 130016726 [CYP24A1] and MEF2A/MEF2C/MEF2D.
* PRKACA/PRKACB activates NHERF1, NACA, CREB1 group (CREB1, ATF2, CREB3, CREB3L3, CREB3L4, CREB3L2, CREB3L1, ATF4, CREB5, ATF6B) and RUNX2 by phosphorylation.
* PRKACA/PRKACB indirectly induces expression of NR4A2.
* NR4A2 induces expression of FGF23.
* MEF2A/MEF2C/MEF2D induces expression of SOST.
* RUNX2 induces expression of MMP13.
* CREB1 group induces expression of TNFSF11, BCL2, CDKN1A and FOS.
* ARRB2/ARRB1 activates ARAF/BRAF/RAF1.
* ARAF/BRAF/RAF1 activates MAP2K1 by phosphorylation.
* MAP2K1 activates MAPK1/MAPK3 by phosphorylation.
* GNAI1/GNAI2/GNAI3 activates MMP14 group (MMP14, MMP15, MMP16, MMP17, MMP24, MMP25).
* MMP14 group activates HBEGF.
* HBEGF activates EGFR.
* EGFR indirectly activates MAPK1/MAPK3.
* The complex of NACA + JUND induces expression of BGLAP and LRP6/LRP5.
* FOS binds RUNX2.

## Genes
* PLD1 (130020064): (RefSeq) phospholipase D1 isoform X1 [K01115; EC 3.1.4.4]
* PLD2 (130024264): (RefSeq) phospholipase D2 [K01115; EC 3.1.4.4]
* BCL2 (130016316): apoptosis regulator Bcl-2 [K02161]
* PRKCA (130035553): (RefSeq) protein kinase C alpha type [K02677; EC 2.7.11.13]
* LRP6 (130024767): (RefSeq) low-density lipoprotein receptor-related protein 6 isoform X1 [K03068]
* LRP5 (130039991): (RefSeq) low-density lipoprotein receptor-related protein 5 [K03068]
* NACA (130029330): nascent polypeptide-associated complex subunit alpha [K03626]
* PRKACA (130028691): cAMP-dependent protein kinase catalytic subunit alpha [K04345; EC 2.7.11.11]
* PRKACB (130032069): cAMP-dependent protein kinase catalytic subunit beta isoform X1 [K04345; EC 2.7.11.11]
* GNA12 (130036558): (RefSeq) guanine nucleotide-binding protein subunit alpha-12 [K04346]
* EGFR (130045209): (RefSeq) epidermal growth factor receptor isoform X1 [K04361; EC 2.7.10.1]
* FGFR1 (130026085): (RefSeq) fibroblast growth factor receptor 1 isoform X1 [K04362; EC 2.7.10.1]
* BRAF (130032457): serine/threonine-protein kinase B-raf isoform X1 [K04365; EC 2.7.11.1]
* RAF1 (130037521): RAF proto-oncogene serine/threonine-protein kinase isoform X1 [K04366; EC 2.7.11.1]
* MAP2K1 (130035238): dual specificity mitogen-activated protein kinase kinase 1 isoform X1 [K04368; EC 2.7.12.2]
* MAPK1 (130029757): mitogen-activated protein kinase 1 [K04371; EC 2.7.11.24]
* MAPK3 (130045948): mitogen-activated protein kinase 3 isoform X1 [K04371; EC 2.7.11.24]
* ATF4 (130044847): cyclic AMP-dependent transcription factor ATF-4 [K04374]
* FOS (130041287): (RefSeq) protein c-Fos [K04379]
* ARRB2 (130024406): (RefSeq) beta-arrestin-2 isoform X1 [K04439]
* ARRB1 (130025035): (RefSeq) beta-arrestin-1 isoform X1 [K04439]
* JUND (130028697): transcription factor jun-D [K04449]
* ATF2 (130019652): cyclic AMP-dependent transcription factor ATF-2 [K04450]
* MEF2C (130021624): MADS-box transcription enhancer factor 2C [K04454]
* RHOA (130037246): (RefSeq) transforming protein RhoA [K04513]
* PTH1R (130037532): parathyroid hormone receptor 1 [K04585]
* CASR (130018647): calcium-sensing receptor [K04612]
* GNAI1 (130027449): guanine nucleotide-binding protein G(i) subunit alpha-1 [K04630]
* GNAI2 (130037632): guanine nucleotide-binding protein G(i) subunit alpha-2 [K04630]
* GNAI3 (130046184): guanine nucleotide-binding protein G(i) subunit alpha-3 [K04630]
* 130017394: guanine nucleotide-binding protein G(s) subunit alpha isoform X1 [K04632]
* 130017428: neuroendocrine secretory protein 55-like [K04632]
* 130027969: guanine nucleotide-binding protein G(q) subunit alpha [K04634]
* GNA11 (130022142): (RefSeq) guanine nucleotide-binding protein subunit alpha-11 [K04635]
* GNA13 (130035979): (RefSeq) guanine nucleotide-binding protein subunit alpha-13 [K04639]
* SP1 (130029194): transcription factor Sp1 [K04684]
* ITPR1 (130037731): inositol 1,4,5-triphosphate receptor type 1 [K04958]
* ITPR2 (130042468): inositol 1,4,5-triphosphate receptor type 2 [K04959]
* ITPR3 (130040240): inositol 1,4,5-triphosphate receptor type 3 [K04960]
* PTH (130025365): parathyroid hormone [K05261]
* TNFSF11 (130019395): tumor necrosis factor ligand superfamily member 11 [K05473]
* PLCB1 (130030026): (RefSeq) 1-phosphatidylinositol 4,5-bisphosphate phosphodiesterase beta-1 isoform X1 [K05858; EC 3.1.4.11]
* PLCB4 (130030099): (RefSeq) 1-phosphatidylinositol 4,5-bisphosphate phosphodiesterase beta-4 isoform X1 [K05858; EC 3.1.4.11]
* PLCB3 (130039789): (RefSeq) 1-phosphatidylinositol 4,5-bisphosphate phosphodiesterase beta-3 [K05858; EC 3.1.4.11]
* PLCB2 (130041441): (RefSeq) 1-phosphatidylinositol 4,5-bisphosphate phosphodiesterase beta-2 [K05858; EC 3.1.4.11]
* CREB1 (130020896): cyclic AMP-responsive element-binding protein 1 isoform X1 [K05870]
* CDKN1A (130044692): cyclin-dependent kinase inhibitor 1A [K06625]
* 130016726: 1,25-dihydroxyvitamin D(3) 24-hydroxylase, mitochondrial [K07436; EC 1.14.15.16]
* 130026980: 25-hydroxyvitamin D-1 alpha hydroxylase, mitochondrial [K07438; EC 1.14.15.18]
* MMP14 (130042065): (RefSeq) matrix metalloproteinase-14 [K07763; EC 3.4.24.80]
* MMP13 (130024326): matrix metalloproteinase-13 (collagenase 3) [K07994; EC 3.4.24.-]
* MMP15 (130044404): matrix metalloproteinase-15 (membrane-inserted) [K07995; EC 3.4.24.-]
* MMP16 (130020252): matrix metalloproteinase-16 (membrane-inserted) [K07996; EC 3.4.24.-]
* MMP17 (130024688): matrix metalloproteinase-17 (membrane-inserted) [K07997; EC 3.4.24.-]
* MMP24 (130030379): matrix metalloproteinase-24 (membrane-inserted) [K08002; EC 3.4.24.-]
* MMP25 (130042873): matrix metalloproteinase-25 (membrane-inserted) [K08003; EC 3.4.24.-]
* 130017598: adenylate cyclase type 1 [K08041; EC 4.6.1.1]
* ADCY2 (130018356): (RefSeq) adenylate cyclase type 2 [K08042; EC 4.6.1.1]
* ADCY3 (130031339): (RefSeq) adenylate cyclase type 3 [K08043; EC 4.6.1.1]
* ADCY4 (130041522): (RefSeq) adenylate cyclase type 4 [K08044; EC 4.6.1.1]
* ADCY5 (130034999): adenylate cyclase type 5 [K08045; EC 4.6.1.1]
* ADCY6 (130029208): (RefSeq) adenylate cyclase type 6 isoform X1 [K08046; EC 4.6.1.1]
* ADCY7 (130043807): (RefSeq) adenylate cyclase type 7 isoform X1 [K08047; EC 4.6.1.1]
* ADCY8 (130037605): (RefSeq) adenylate cyclase type 8 isoform X1 [K08048; EC 4.6.1.1]
* ADCY9 (130042783): (RefSeq) adenylate cyclase type 9 [K08049; EC 4.6.1.1]
* HBEGF (130032798): heparin-binding EGF-like growth factor [K08523]
* RXRA (130040733): retinoid X receptor alpha [K08524]
* RXRB (130040383): retinoid X receptor beta [K08525]
* RXRG (130018805): retinoid X receptor gamma [K08526]
* VDR (130027100): vitamin D3 receptor [K08539]
* NR4A2 (130019682): nuclear receptor subfamily 4 group A member 2 [K08558]
* STK39 (130019669): (RefSeq) STE20\/SPS1-related proline-alanine-rich protein kinase [K08835; EC 2.7.11.1]
* OXSR1 (130037615): (RefSeq) serine\/threonine-protein kinase OSR1 [K08835; EC 2.7.11.1]
* ARAF (130036768): serine/threonine-protein kinase A-Raf [K08845; EC 2.7.11.1]
* WNK1 (130027207): (RefSeq) serine\/threonine-protein kinase WNK1 isoform X1 [K08867; EC 2.7.11.1]
* WNK4 (130035555): (RefSeq) serine\/threonine-protein kinase WNK4 isoform X1 [K08867; EC 2.7.11.1]
* WNK2 (130036133): (RefSeq) serine\/threonine-protein kinase WNK2 [K08867; EC 2.7.11.1]
* WNK3 (130038043): (RefSeq) serine\/threonine-protein kinase WNK3 [K08867; EC 2.7.11.1]
* CREB5 (130027313): cyclic AMP-responsive element-binding protein 5 isoform X1 [K09047]
* CREB3 (130026323): cyclic AMP-responsive element-binding protein 3 [K09048]
* CREB3L3 (130028912): cyclic AMP-responsive element-binding protein 3-like protein 3 isoform X1 [K09048]
* CREB3L4 (130031452): cyclic AMP-responsive element-binding protein 3-like protein 4 [K09048]
* CREB3L2 (130032444): cyclic AMP-responsive element-binding protein 3-like protein 2 isoform X1 [K09048]
* CREB3L1 (130038985): cyclic AMP-responsive element-binding protein 3-like protein 1 [K09048]
* ATF6B (130035331): cyclic AMP-dependent transcription factor ATF-6 beta [K09049]
* EGR1 (130032838): early growth response protein 1 [K09203]
* MEF2A (130032750): MADS-box transcription enhancer factor 2A [K09260]
* MEF2D (130031992): (RefSeq) myocyte-specific enhancer factor 2D isoform X1 [K09262]
* RUNX2 (130034426): runt-related transcription factor 2 [K09278]
* ARHGEF1 (130044159): (RefSeq) rho guanine nucleotide exchange factor 1 isoform X1 [K12330]
* ARHGEF11 (130032141): (RefSeq) rho guanine nucleotide exchange factor 11 isoform X1 [K12331]
* PDE4D (130021440): (RefSeq) cAMP-specific 3',5'-cyclic phosphodiesterase 4D isoform X1 [K13293; EC 3.1.4.53]
* PDE4C (130028833): (RefSeq) cAMP-specific 3',5'-cyclic phosphodiesterase 4C [K13293; EC 3.1.4.53]
* PDE4A (130028987): (RefSeq) cAMP-specific 3',5'-cyclic phosphodiesterase 4A isoform X1 [K13293; EC 3.1.4.53]
* PDE4B (130030968): (RefSeq) cAMP-specific 3',5'-cyclic phosphodiesterase 4B isoform X1 [K13293; EC 3.1.4.53]
* SGK1 (130034495): (RefSeq) serine\/threonine-protein kinase Sgk1 isoform X1 [K13302; EC 2.7.11.1]
* NHERF1 (130045301): sodium/hydrogen exchange regulatory cofactor NHE-RF1 [K13365]
* SLC12A3 (130043930): solute carrier family 12 (sodium/chloride transporter), member 3 [K14426]
* KL (130017221): (RefSeq) klotho [K14756; EC 3.2.1.31]
* AKAP13 (130023323): (RefSeq) A-kinase anchor protein 13 isoform X1 [K16529]
* SOST (130035251): sclerostin [K16834]
* PRKCB (130045897): (RefSeq) protein kinase C beta type isoform X1 [K19662; EC 2.7.11.13]
* PRKCG (130043464): (RefSeq) protein kinase C gamma type [K19663; EC 2.7.11.13]
* GCM2 (130017767): chorion-specific transcription factor GCM [K21598]
* GCM1 (130018222): chorion-specific transcription factor GCM [K21598]
* FGF23 (130018331): fibroblast growth factor 23 [K22428]
* BGLAP (130031806): osteocalcin [K22609]
